MapMan bin: Cell cycle organisation > DNA replication > initiation > GINS DNA replication fork maintenance complex > component SLD5
Species: Anthoceros agrestis
Database: MapMan bin assignment (PLAZA 5.0)
Identifier: 13.2.2.5.4
Parent bin: Cell cycle organisation > DNA replication > initiation > GINS DNA replication fork maintenance complex

Genes assigned to this bin (1):
- AagrBONN_evm.TU.Sc2ySwM_228.2917
